Organism: Arachis ipaensis
Source: PlantRegMap (part 2 of 2)
Method: promoter scan with the factor's binding motif, no further support

Genes with the motif in their promoter, continued:
Araip.W3M81, Araip.R3JIW, Araip.V0XYC, Araip.83628, Araip.5YB59, Araip.L8C5I, Araip.4JY2C, Araip.7GA3X, Araip.ZC61D, Araip.J5RQB, Araip.K3YGW, Araip.X7ZNJ, Araip.A5V7C, Araip.M3W1E, Araip.G1NU6, Araip.75IHA, Araip.N2LA6, Araip.QQY9N, Araip.5HW0A, Araip.D1NLX, Araip.DT0PI, Araip.W2FAF, Araip.Z7XVL, Araip.1T00H, Araip.N0WUW,
Araip.S52ED, Araip.FI3VK, Araip.J1VUP, Araip.72QU0, Araip.ELF28, Araip.M8LY4, Araip.VCD7L, Araip.NP9TU, Araip.ESM1V, Araip.26ZJP, Araip.R4XU0, Araip.G1L2H, Araip.86TLU, Araip.XC6R9, Araip.3HC99, Araip.2PW6E, Araip.BI5LA, Araip.99IZK, Araip.N485E, Araip.K6R63, Araip.98SU9, Araip.58KHM, Araip.N03NA, Araip.9313I, Araip.WZ813,
Araip.JA8PY, Araip.7W8HP, Araip.RJ7P6, Araip.NKQ1H, Araip.L0N9A, Araip.6726P, Araip.TR5VC, Araip.U5W3U, Araip.GSE33, Araip.37F7Z, Araip.3B71G, Araip.HYQ97, Araip.U58DA, Araip.R4DLF, Araip.16NEB, Araip.GT6IX, Araip.1C40X, Araip.BQB0F, Araip.X9A6M, Araip.05QPW, Araip.AUN5Y, Araip.XMW12, Araip.AB8CC, Araip.T5QPY, Araip.T2XRD,
Araip.7ZW9R, Araip.U647S, Araip.25PGS, Araip.J01VA, Araip.E7AL7, Araip.F9D3A, Araip.V14VA, Araip.XA02C, Araip.RQD7U, Araip.S679T, Araip.3S3QE, Araip.VE6EG, Araip.CR9V5, Araip.U4D8B, Araip.QC3Z6, Araip.71PVU, Araip.08MMK, Araip.21ZQM, Araip.SJM4A, Araip.99BCW, Araip.8PQ18, Araip.49Y2T, Araip.0YB05, Araip.ATF8R, Araip.MU3EI,
Araip.Y9B1F, Araip.E0E2F, Araip.M57FI, Araip.Y012Q, Araip.LZ7TV, Araip.X8XB2, Araip.M9S6H, Araip.R6LLN, Araip.9H8HA, Araip.9AH0B, Araip.Q3DGS, Araip.JEH3U, Araip.AHN5C, Araip.Q4X0U, Araip.A61Q1, Araip.AU2SU, Araip.HT4CB, Araip.I02HC, Araip.B18UN, Araip.4I7GM, Araip.5D9MY, Araip.4D7WA, Araip.K55I7, Araip.N9DPA, Araip.MR0ZQ,
Araip.N2TWA, Araip.9MQ0I, Araip.FKF0I, Araip.T34LE, Araip.WQB90, Araip.A8I8K, Araip.XQ139, Araip.CL7TC, Araip.WQ86F, Araip.4C6Y1, Araip.ZR190, Araip.5JT7A, Araip.3N29E, Araip.1US6C, Araip.L8NZD, Araip.3B251, Araip.Y49WR, Araip.J6LWE, Araip.BHA1Z, Araip.B64YA, Araip.537DB, Araip.57L8E, Araip.T71G3, Araip.Z3AEH, Araip.E4N71,
Araip.EXN14, Araip.KU50L, Araip.P8588, Araip.I2SLZ, Araip.21NA4, Araip.119W8, Araip.71YD3, Araip.7N26C, Araip.IN9HY, Araip.NYC0D, Araip.CE2A3, Araip.SHC5W, Araip.I9LCR, Araip.H8536, Araip.3TF4X, Araip.A05Y7, Araip.Y2RPP, Araip.6QI26, Araip.F1Z67, Araip.R7LQW, Araip.T68FX, Araip.S0P3D, Araip.86EAD, Araip.ZZ89Q, Araip.E82PA,
Araip.H3PDQ, Araip.IQ260, Araip.G83E9, Araip.QT8AM, Araip.SFD3C, Araip.3NB8L, Araip.XW60C, Araip.42KRI, Araip.WK9NF, Araip.YQL6A, Araip.R4IEB, Araip.TMH2V, Araip.N76GL, Araip.0L3P7, Araip.90WI8, Araip.RJ1BI, Araip.5G1B1, Araip.F25RI, Araip.8U8F0, Araip.87I3V, Araip.IY9D8, Araip.0JY6V, Araip.IA188, Araip.W6ZNL, Araip.S0TNW,
Araip.2T9EV, Araip.XLP07, Araip.ERZ5M, Araip.68YVT, Araip.9711P, Araip.125I6, Araip.VG9KJ, Araip.DK6NC, Araip.6PB7B, Araip.HY6NZ, Araip.G2VTY, Araip.AJ2HG, Araip.499ZE, Araip.L4FM2, Araip.TWV7F, Araip.0IT0T, Araip.97J71, Araip.B2B2W, Araip.5PK3U, Araip.IPD6U, Araip.Y4U5Z, Araip.44KL8, Araip.JQ1G2, Araip.9M9E2, Araip.YWV0K,
Araip.YKN38, Araip.A411S, Araip.X7MTU, Araip.YL5BM, Araip.G6RF9, Araip.1G2DU, Araip.D2M95, Araip.0WB46, Araip.UR8PC, Araip.Q6SEN, Araip.6CU5V, Araip.M90ED, Araip.2U4MN, Araip.E2U1G, Araip.17ZV3, Araip.Q1BR2, Araip.ZDS2I, Araip.33PYF, Araip.YQ03N, Araip.TRI8J, Araip.00HCH, Araip.DFQ1W, Araip.3YS0S, Araip.P4NWA, Araip.8DD5G,
Araip.YK49R, Araip.90PED, Araip.95Z2E, Araip.SKP9Y, Araip.WI71N, Araip.D9T95, Araip.15GFF, Araip.FMM6X, Araip.HTL3Q, Araip.S0S1R, Araip.C43LL, Araip.I44BB, Araip.QNA9P, Araip.JXK9B, Araip.3N4DC, Araip.W4DNX, Araip.0I7C8, Araip.36HY2, Araip.M3DKN, Araip.B0DLA, Araip.DG9PU, Araip.Z9VMD, Araip.1BW2Z, Araip.EL43Q, Araip.EEC58,
Araip.TP6JV, Araip.Z4PZR, Araip.NZ5TE, Araip.CWT75, Araip.HI7YS, Araip.IP41M, Araip.T22BQ, Araip.FC9CV, Araip.0W4K1, Araip.P1LVK, Araip.0G4JD, Araip.9GC3V, Araip.QY8DB, Araip.8DT45, Araip.MY0HQ, Araip.Q2JJX, Araip.LQ3KM, Araip.F2TKY, Araip.5FM9T, Araip.N12FG, Araip.8G13Q, Araip.Z1PW1, Araip.EFD0X, Araip.4GV9R, Araip.42F8E,
Araip.6X525, Araip.4TC7P, Araip.W0S2T, Araip.74REE, Araip.0IS4B, Araip.LS077, Araip.Z5WQU, Araip.F6TPT, Araip.1D8JY, Araip.1Q6X0, Araip.WZI3Z, Araip.9CV7D, Araip.J61RH, Araip.ER14W, Araip.MS2G4, Araip.N32Q2, Araip.XH5BY, Araip.AZ45D, Araip.R13SF, Araip.LMH28, Araip.BYZ3J, Araip.J4DQI, Araip.52IWG, Araip.V7DCN, Araip.E2F4W,
Araip.Z1QJG, Araip.AV34P, Araip.DFU55, Araip.S9NSP, Araip.YM7ML, Araip.N253Z, Araip.74CP4, Araip.I85JY, Araip.BCN6D, Araip.83KD8, Araip.P8ABP, Araip.8R30V, Araip.FR1TK, Araip.R3TVX, Araip.I8KEW, Araip.AWD5S, Araip.4Y3B5, Araip.I7XUT, Araip.7N0KQ, Araip.KCL5W, Araip.9D9CX, Araip.M8J1I, Araip.K5LLB, Araip.J9UJ5, Araip.IR09T,
Araip.V8CFH, Araip.58GCW, Araip.TYA8W, Araip.KW03I, Araip.E76L9, Araip.W3QGE, Araip.35PIJ, Araip.1IH2T, Araip.JS7DG, Araip.RRH84, Araip.99RBU, Araip.SDR89, Araip.R14DN, Araip.2CR87, Araip.QHP7R, Araip.U0MS2, Araip.TC5IH, Araip.9WH2N, Araip.S1GVB, Araip.68CA0, Araip.E26FT, Araip.4D1A3, Araip.I1L37, Araip.HXN3H, Araip.5S9TL,
Araip.21I0J, Araip.W8N64, Araip.P5S7A, Araip.C7BXY, Araip.KB1A0, Araip.83Z1E, Araip.00DYU, Araip.KQP8V, Araip.M9138, Araip.RC0HK, Araip.3F9PG, Araip.E2EU7, Araip.3B9U2, Araip.IJN9D, Araip.2ER8H, Araip.N5K6I, Araip.Q36FM, Araip.PQG1Q, Araip.L23GE, Araip.2Y16N, Araip.PBV3R, Araip.N09DG, Araip.PQX5V, Araip.4C9FW, Araip.A27R0,
Araip.WF4P7, Araip.XMR3B, Araip.VJ4I5, Araip.9DH93, Araip.CLW13, Araip.U09A3, Araip.H38RH, Araip.X67MZ, Araip.BT19G, Araip.P4JZF, Araip.U1DSX, Araip.MM0L9, Araip.742BS, Araip.4J7S7, Araip.JZV3C, Araip.SR6UW, Araip.QEE3P, Araip.D25IX, Araip.Z7Y8M, Araip.HU753, Araip.74YUV, Araip.XAB60, Araip.EXQ72, Araip.NBE95, Araip.58KWA,
Araip.77QU1, Araip.46LQV, Araip.A206N, Araip.8AE4H, Araip.83EMH, Araip.6F1I1, Araip.I34RY, Araip.XK459, Araip.IN008, Araip.9CT8F, Araip.07WII, Araip.QB0G5, Araip.DY4TJ, Araip.GRI99, Araip.I5Q0C, Araip.31LDH, Araip.G6YUT, Araip.M1G48, Araip.ASJ70, Araip.TTF23, Araip.AQC51, Araip.PB4EQ, Araip.L7E6C, Araip.CB96R, Araip.RN5CX,
Araip.F6824, Araip.AF81V, Araip.M9BU1, Araip.K1YWU, Araip.C60UZ, Araip.H616B, Araip.9ZC2Y, Araip.2Z17F, Araip.NFY3N, Araip.MM2LY, Araip.JI7QB, Araip.RP235, Araip.PK96U, Araip.L9LN0, Araip.K76YL, Araip.SGQ1D, Araip.N475F, Araip.CM6ZV, Araip.Y8TFN, Araip.F7QPQ, Araip.K8S7D, Araip.KN8I1, Araip.KDR9B, Araip.05JE5, Araip.IX6UV,
Araip.95H9I, Araip.4D1RL, Araip.FK22V, Araip.1XR9D, Araip.JV4PG, Araip.FW8JL, Araip.7H2NS, Araip.PF10Q, Araip.S59F9, Araip.WZH2S, Araip.41QAX, Araip.9N505, Araip.857NG, Araip.W4RAI, Araip.B2DRC, Araip.1E680, Araip.1AA3H, Araip.JJZ9K, Araip.BE2FC, Araip.3C72S, Araip.653FM, Araip.K06R1, Araip.54MMR, Araip.IW8KV, Araip.R7CDW,
Araip.20S97, Araip.31UJ1, Araip.QVZ3E, Araip.H9EMM, Araip.4GK3R, Araip.ZI086, Araip.QP9AC, Araip.X25AT, Araip.N7IGZ, Araip.5883S, Araip.PK5ZU, Araip.9K3A2, Araip.J97VF, Araip.LU9AQ, Araip.RZ4YD, Araip.ZH60G, Araip.KHL6Q, Araip.Z9Z8P, Araip.VSM48, Araip.JQJ35, Araip.ARJ3E, Araip.JH4AN, Araip.DNU7T, Araip.QT426, Araip.UN5UI,
Araip.L2L5B, Araip.DU7GL, Araip.6PN0N, Araip.1Z559, Araip.EK37H, Araip.3T2GY, Araip.S49NH, Araip.NI6W7, Araip.42HSM, Araip.JHK0J, Araip.UCI0Y, Araip.KPB1S, Araip.D926H, Araip.15FUW, Araip.2AN1Y, Araip.7J03Q, Araip.TUD3K, Araip.GJZ58, Araip.N4CW3, Araip.Q9AXS, Araip.UV7J1, Araip.P1EYD, Araip.80TI6, Araip.P6GC3, Araip.HA1N2,
Araip.KQ45Q, Araip.J1CX1, Araip.ZBC6H, Araip.HHL7E, Araip.X6ZXZ, Araip.F97VI, Araip.LYD5Q, Araip.641U7, Araip.HC89W, Araip.4M6FA, Araip.9X0EY, Araip.J0R9C, Araip.B9IEC, Araip.J0ASE, Araip.2M9UG, Araip.5G9AI, Araip.BTG5T, Araip.531TE, Araip.HKC64, Araip.RHE0I, Araip.BW8DC, Araip.JNG3A, Araip.S4T15, Araip.1ZU2G, Araip.THJ6R,
Araip.RK5WX, Araip.ZKD39, Araip.QV6MR, Araip.U70IH, Araip.J0YZM, Araip.N9N0A, Araip.VWB0C, Araip.64C1N, Araip.W7VQM, Araip.C8JUY, Araip.38UT1, Araip.9D0ML, Araip.Y8SEH, Araip.L8YHH, Araip.47ZE8, Araip.9E60R, Araip.EX9W9, Araip.C4716, Araip.DTE4E, Araip.0T1HF, Araip.H5HN3, Araip.4T1EJ, Araip.W4ZR9, Araip.SQ3RJ, Araip.29IZ1,
Araip.M03ER, Araip.IDH2T, Araip.G32YU, Araip.M1BGP, Araip.LEK47, Araip.FEA3W, Araip.66LH8, Araip.L1ZWE, Araip.SG034, Araip.BHV1A, Araip.SX9F2, Araip.7F3M3, Araip.S4AAY, Araip.Z9F92, Araip.F05V5, Araip.7B80A, Araip.EP7K3, Araip.GKZ1D, Araip.L37FR, Araip.5GM3X, Araip.26B8A, Araip.HW0A4, Araip.V6XPZ, Araip.CS35C, Araip.96RR6,
Araip.V8TEX, Araip.U61TZ, Araip.YJY2F, Araip.81DBN, Araip.L9GM7, Araip.5V5KD, Araip.A1XK8, Araip.76MDQ, Araip.13XMH, Araip.96LA6, Araip.UX8V6, Araip.TPU95, Araip.CYY4B, Araip.JAU44, Araip.SB6R7, Araip.H244F, Araip.V32G4, Araip.0SN25, Araip.IX0TZ, Araip.E7EHV, Araip.8R6HT, Araip.J1274, Araip.ZC2B1, Araip.703G2, Araip.D7SFG,
Araip.KIF1R, Araip.RH22Z, Araip.594LP, Araip.Q85BX, Araip.QC4GX, Araip.D9ZTG, Araip.FAG7U, Araip.Q44QN, Araip.W6PBK, Araip.Y5Y6Y, Araip.023SU, Araip.PUY3U, Araip.Y3A7I, Araip.KXX42, Araip.UXM20, Araip.UWF1Y, Araip.H2GQW, Araip.HG38Z, Araip.US1T3, Araip.W96PZ, Araip.FU1NP, Araip.WN95W, Araip.GTG68, Araip.Q2F2C, Araip.79AR8,
Araip.U66WT, Araip.VWN4D, Araip.87ZS2, Araip.TC9TY, Araip.3Q6B2, Araip.2562Y, Araip.Y4C8S, Araip.83FL0, Araip.K6C8R, Araip.EN04G, Araip.ZM3ZE, Araip.W2IF6, Araip.GV8P6, Araip.SPY3R, Araip.T9CIX, Araip.QU0S7, Araip.7CE60, Araip.UM9N5, Araip.V37LB, Araip.E28IS, Araip.1217A, Araip.NPX3V, Araip.GJ9DK, Araip.3DN9J, Araip.NB9TP,
Araip.0CJ5Z, Araip.EM19V, Araip.50A6D, Araip.63Z6H, Araip.WI8FY, Araip.9H0PH, Araip.T1T8F, Araip.I20BX, Araip.72F4V, Araip.7JC4X, Araip.E18N6, Araip.YJY2H, Araip.AU4RC, Araip.7JG0P, Araip.68XIP, Araip.2IY12, Araip.39I4K, Araip.7M9WN, Araip.1JA95, Araip.H9MQI, Araip.68GX8, Araip.NU0JV, Araip.882QD, Araip.76FUN, Araip.ZQM7R,
Araip.C7GK2, Araip.HG5SB, Araip.JL870, Araip.SJR4G, Araip.K8CUM, Araip.W5IWR, Araip.P43PI, Araip.31NIH, Araip.KZ1IC, Araip.F37W0, Araip.R1KI9, Araip.WT5FY, Araip.FKX2M, Araip.UTZ6Y, Araip.H52C0, Araip.IE5FR, Araip.A3V01, Araip.NF8W0, Araip.5PQ0T, Araip.IY4FB, Araip.YWB75, Araip.66TWI, Araip.MY2WL, Araip.KLW2M, Araip.G74T4,
Araip.U9D61, Araip.0LS1W, Araip.WC4AJ, Araip.M1JS2, Araip.EB9H7, Araip.E2AVB, Araip.0L8U3, Araip.C6CID, Araip.40G9B, Araip.Z2RR8, Araip.CN7AM, Araip.WV5H0, Araip.76KWR, Araip.QP89C, Araip.M4HDH, Araip.K1692, Araip.WKQ5G, Araip.HF9E2, Araip.EV7K0, Araip.CNH4K, Araip.P70G5, Araip.MWF2H, Araip.G3762, Araip.SI5DQ, Araip.62ZBV,
Araip.G638T, Araip.V5VZB, Araip.BI78U, Araip.8RI4G, Araip.CV0NU, Araip.M6WUW, Araip.M1IAX, Araip.7PF4W, Araip.D9ILI, Araip.SR280, Araip.PIP5Q, Araip.77S41, Araip.38EZS, Araip.Z5G6Y, Araip.70CFV, Araip.M5E56, Araip.HW40V, Araip.J9D4H, Araip.7NS8Z, Araip.N9WCD, Araip.UJ4AR, Araip.PI7NQ, Araip.QLQ9F, Araip.49NDK, Araip.EXM1L,
Araip.77CDS, Araip.Q83B6, Araip.HYC2V, Araip.XE7B2, Araip.UA005, Araip.CW7EC, Araip.MMG8G, Araip.JC39R, Araip.C054X, Araip.6N05U, Araip.UB5JD, Araip.5L9EW, Araip.K4U19, Araip.HU375, Araip.VC8PH, Araip.2Q989, Araip.6J4W8, Araip.QSV9J, Araip.G69VR, Araip.PW6DF, Araip.6QS7I, Araip.61MS0, Araip.C3S32, Araip.D2E5T, Araip.A2429,
Araip.H2KDW, Araip.GJS6W, Araip.9N024, Araip.Z8TBD, Araip.F83CP, Araip.PCR0L, Araip.A157A, Araip.WU3YG, Araip.0DY99, Araip.7C183, Araip.HTQ91, Araip.FUD07, Araip.K2GUG, Araip.P1W1W, Araip.X47DC, Araip.98XCL, Araip.H4N9E, Araip.5T05W, Araip.SN134, Araip.BG5YS, Araip.P4WRT, Araip.YEU0M, Araip.4L6ND, Araip.UZ11J, Araip.D1Z55,
Araip.9D6LM, Araip.A8W1K, Araip.92SR5, Araip.BHQ3P, Araip.HN66U, Araip.7K04X, Araip.A6YPJ, Araip.XD31F, Araip.W9CUP, Araip.7G9C4, Araip.W9EY0, Araip.QUS4P, Araip.RWR0H, Araip.N8NYX, Araip.V1ZDM, Araip.EYI9E, Araip.HQ9VR, Araip.N2KGW, Araip.A32IS, Araip.671MH, Araip.HP56P, Araip.DAZ2J, Araip.3X09P, Araip.9AJ9I, Araip.0Y08C,
Araip.9N38Y, Araip.Y0JCZ, Araip.H30ST, Araip.38U15, Araip.2X33S, Araip.TEC0X, Araip.NFR0E, Araip.ZUH2K, Araip.FM73G, Araip.CDY30, Araip.8G9ZI, Araip.1V5S9, Araip.3B4QB, Araip.26HXI, Araip.7XZ0X, Araip.LW4LX, Araip.XUD7A, Araip.JLZ8T, Araip.IR1I9, Araip.36Q9K, Araip.EW7LA, Araip.664WZ, Araip.UT61U, Araip.A52GT, Araip.FT1N4,
Araip.T6BHE, Araip.I206P, Araip.U9JI2, Araip.JT7PK, Araip.Q6AIB, Araip.SXN7B, Araip.WRS65, Araip.QRS3P, Araip.MEP0B, Araip.63MW0, Araip.P307S, Araip.QF0UL, Araip.7FI09, Araip.Q64T1, Araip.GHC1H, Araip.22E3Q, Araip.20YCV, Araip.HUQ8Q, Araip.DY8ES, Araip.XM188, Araip.L3NWH, Araip.LU5YJ, Araip.HNM8R, Araip.I4RGD, Araip.IDV7Z,
Araip.11SIA, Araip.XA407, Araip.JB4W9, Araip.PHI3S, Araip.TVA39, Araip.40NB7, Araip.J87U8, Araip.U473Y, Araip.2Q2JE, Araip.542TU, Araip.D2ZAZ, Araip.JG29K, Araip.29WB6, Araip.CZ3V0, Araip.4J2X2, Araip.PSP44, Araip.6C47W, Araip.NA1S2, Araip.L9Z7W, Araip.WX47X, Araip.62DT7, Araip.X8H0L, Araip.J0KBV, Araip.PL3R0, Araip.D2V8T,
Araip.75GVA, Araip.A6CHJ, Araip.U7Z3T, Araip.8IF0M, Araip.AE5V3, Araip.W9BBB, Araip.YR10J, Araip.VGI1V, Araip.DA5XP, Araip.80FFF, Araip.B6F4A, Araip.V4W9N, Araip.H605V, Araip.Q90NV, Araip.TTR3L, Araip.R03HJ, Araip.56ZHI, Araip.WB71X, Araip.9K47M, Araip.F55CM, Araip.G3UI0, Araip.L7I22, Araip.10V11, Araip.ML5PG, Araip.T6AGV,
Araip.G10CT, Araip.377BK, Araip.1V89E, Araip.L56JQ, Araip.SYM3I, Araip.KZ3GG, Araip.9E07Y, Araip.P64B2, Araip.L5ERK, Araip.ETX4A, Araip.W54L5, Araip.T1YIW, Araip.B7WZZ, Araip.W4YCR, Araip.H4JB4, Araip.1XD1R, Araip.0166L, Araip.F1SAT, Araip.VVB3A, Araip.IPN6B, Araip.WH3CQ, Araip.D4SGT, Araip.TG6XK, Araip.YQW33, Araip.ISI3L,
Araip.8660K, Araip.9U2VF, Araip.W7ABL, Araip.MC8FW, Araip.ZZJ4C, Araip.0979J, Araip.Y6GWP, Araip.JM9E8, Araip.C53V2, Araip.A0GS1, Araip.ZF3TB, Araip.EI6Q1, Araip.SBV0J, Araip.EZV82, Araip.J7EZZ, Araip.708MF, Araip.21V90, Araip.8T0SZ, Araip.PTQ1W, Araip.GL6UI, Araip.77JHK, Araip.J58HS, Araip.47JE2, Araip.255R1, Araip.5J54K,
Araip.0F9F7, Araip.8NG38, Araip.CT9ZC, Araip.ZS4AK, Araip.EIZ3H, Araip.WH3YP, Araip.I5NUF, Araip.634WB, Araip.40KRS, Araip.PRB9P, Araip.U162Z, Araip.M1A5L, Araip.GH23D, Araip.VY42Y, Araip.Q2L3C, Araip.U9MU5, Araip.ZV1RT, Araip.3VC5E, Araip.41984, Araip.PJR9Y, Araip.Z58AS, Araip.8R5FS, Araip.W6XFD, Araip.P8IGR, Araip.SGE2X,
Araip.15HWR, Araip.0MC7L, Araip.G5G6P, Araip.R31JN, Araip.12069, Araip.NI5B3, Araip.LU3FH, Araip.N5HRY, Araip.6B6FE, Araip.R56PS, Araip.D70AK, Araip.EL06X, Araip.NRM5G, Araip.ZN7TD, Araip.QEB3W, Araip.QK7TW, Araip.Y8LB1, Araip.JY9EE, Araip.BBI30, Araip.MGE8C, Araip.B0F5J, Araip.37WLW, Araip.066L2, Araip.12GUL, Araip.PVW7D,
Araip.Z0JBJ, Araip.U7W0W, Araip.35TJL, Araip.8B5HD, Araip.H4UE8, Araip.CD6ZR, Araip.NP0MM, Araip.D820P, Araip.1S0XH, Araip.F5ZLI, Araip.1G7R0, Araip.KY502, Araip.TQ4R9, Araip.GF4KA, Araip.EH83E, Araip.U5NH7, Araip.NW94S, Araip.87H0B, Araip.9K0V2, Araip.XG6G1, Araip.U2VGL, Araip.8X6BU, Araip.LNC3W, Araip.WZ09M, Araip.JF7QM,
Araip.5K6YB, Araip.NW162, Araip.QND3Z, Araip.XQM2B, Araip.H1BB4, Araip.2H1ED, Araip.Y6WEN, Araip.T415X, Araip.W8UBX, Araip.J66BF, Araip.V510X, Araip.9XF7R, Araip.V65IU, Araip.HK5L7, Araip.YZ09I, Araip.8N10C, Araip.8WB17, Araip.80BVX, Araip.X8AWP, Araip.00813, Araip.4P0DM, Araip.H3ZWN, Araip.3Z1UD, Araip.A8VXL, Araip.7B5M6,
Araip.TF6DK, Araip.9EA53, Araip.2AE2F, Araip.9625S, Araip.357K9, Araip.73BKV, Araip.IS7MX, Araip.ZH9GA, Araip.K1FJE, Araip.E28SC, Araip.I5IQS, Araip.13XPZ, Araip.SA4AT, Araip.H54K8, Araip.XJ0X7, Araip.G4PE5, Araip.ZV28A, Araip.12IQX, Araip.FR8WJ, Araip.F31M9, Araip.R6JUN, Araip.QM7IV, Araip.YCY7E, Araip.UMR2E, Araip.TK84U,
Araip.LD7VD, Araip.6N2FC, Araip.VZZ1E, Araip.FGM9R, Araip.S1TXU, Araip.90JFZ, Araip.U9N1U, Araip.SX5U5, Araip.P0HDP, Araip.EE0SI, Araip.VL1X7, Araip.A132G, Araip.2EL0K, Araip.V65E2, Araip.NJS1U, Araip.67TCN, Araip.VA01H, Araip.RLG0C, Araip.0299L, Araip.66P00, Araip.7T4CY, Araip.K12W7, Araip.4N2ZD, Araip.0KH5K, Araip.HMR2A,
Araip.TAJ62, Araip.VL0BG, Araip.L38X1, Araip.37C1X, Araip.HK29J, Araip.41CBY, Araip.CAF5B, Araip.XD91V, Araip.K1DJ5, Araip.UNW8E, Araip.PA315, Araip.W8EZM, Araip.15DK3, Araip.DX3JC, Araip.S5590, Araip.K30XV, Araip.TSK3A, Araip.0C5SJ, Araip.TQJ7V, Araip.66QY3, Araip.S5C1H, Araip.NF0H7, Araip.MQB3K, Araip.DR42I, Araip.X4U9P,
Araip.1C30E, Araip.16DT6, Araip.I7KG4, Araip.53EWD, Araip.31LBD, Araip.1U2UZ, Araip.I61KS, Araip.6F7K8, Araip.G8F2H, Araip.H1Y7E, Araip.H2A5J, Araip.I2QM4, Araip.TTW3S, Araip.YTW8M, Araip.NLT95, Araip.UW45Z, Araip.GUI3M, Araip.ZA2YT, Araip.L50EF, Araip.90S60, Araip.A9W5T, Araip.E8C38, Araip.6V76R, Araip.R8WCI, Araip.0I39J,
Araip.5IM42, Araip.RTL4T, Araip.EPT93, Araip.72B7J, Araip.F2XW5, Araip.9G1DW, Araip.Q2KHW, Araip.3FG9H, Araip.14MYM, Araip.D5BTT, Araip.3IR0K, Araip.9P9V2, Araip.86YQJ, Araip.BHI10, Araip.D9XNI, Araip.G67V4, Araip.0NL51, Araip.JI1AM, Araip.QGK0J, Araip.0Q53P, Araip.K3CK6, Araip.JBC57, Araip.FXK0T, Araip.ZDM6B, Araip.A9AJW,
Araip.05CEN, Araip.JJL2L, Araip.YG3K5, Araip.C8LFP, Araip.A5TFY, Araip.AA62Z, Araip.GH7ZH, Araip.E1KY4, Araip.FHQ6L, Araip.1H6XU, Araip.ZHL0J, Araip.T4DB2, Araip.D4HBY, Araip.Y3E93, Araip.1G1P1, Araip.456FU, Araip.9AQ67, Araip.BZ64T, Araip.0KX5K, Araip.SB24A, Araip.B1KG7, Araip.AR1XP, Araip.KN7RF, Araip.B0EU0, Araip.DGE12,
Araip.MAD23, Araip.UEU20, Araip.4UA5Y, Araip.WVA3P, Araip.EV9R4, Araip.33P8K, Araip.49VMR, Araip.LLK88, Araip.TRT2Z, Araip.RZX4D, Araip.Q6R65, Araip.R1VPM, Araip.B31AP, Araip.MH3Z9, Araip.1022A, Araip.P9S8U, Araip.DYC48, Araip.BG45W, Araip.M9ZRH, Araip.BU7UI, Araip.TGZ8I, Araip.B0WY4, Araip.U8UTV, Araip.PS70U, Araip.Y6RGX,
Araip.J0Y2H, Araip.J006E, Araip.Y750F, Araip.SB1US, Araip.RD2PA, Araip.Y9MUN, Araip.SW6LB, Araip.DZ8CI, Araip.2R04N, Araip.B6DJV, Araip.FC11X, Araip.E9AXW, Araip.493E4, Araip.TR541, Araip.PN8V4, Araip.96BZB, Araip.J496S, Araip.PJ7IF, Araip.WW4VY, Araip.7JG5K, Araip.YN1XP, Araip.A5C77, Araip.ZR3MP, Araip.AK25R, Araip.IPV2S,
Araip.TE1P2, Araip.W8403, Araip.7AV6U, Araip.G8VKU, Araip.IBV65, Araip.87MIE, Araip.Z1CBI, Araip.0JA9V, Araip.60BT5, Araip.QX834, Araip.39FPQ, Araip.JVD39, Araip.PC00G, Araip.UEB18, Araip.0X0YN, Araip.QA018, Araip.A372L, Araip.Q5MPS, Araip.3D3W2, Araip.W70I1, Araip.3AC4F, Araip.RS2HG, Araip.0Q7KJ, Araip.1P1FF, Araip.WQ37R,
Araip.MR3VN, Araip.ZJV7V, Araip.4J6FI, Araip.JXK8Q, Araip.MW082, Araip.M3RAJ, Araip.S6QYA, Araip.QR8DQ, Araip.SE5K6, Araip.HCK5K, Araip.HRH30, Araip.NDF3H, Araip.1Q2JA, Araip.2Y1J3, Araip.H7Q6U, Araip.57HYI, Araip.S48DA, Araip.RAU96, Araip.X7W0K, Araip.U92U4, Araip.AL8RR, Araip.F9GZL, Araip.K19Y9, Araip.5UN72, Araip.JB2BF,
Araip.DHF15, Araip.MP8BP, Araip.523EW, Araip.MRJ9L, Araip.W3M1D, Araip.8B7U9, Araip.9A8Z1, Araip.N92ZX, Araip.8X2GG, Araip.RW8G5, Araip.JL074, Araip.RP1HV, Araip.RM2YY, Araip.JLS9J, Araip.4Z6EL, Araip.85ZYS, Araip.P6VI6, Araip.3VP71, Araip.8X92L, Araip.5TN38, Araip.YHU92, Araip.MZ5WI, Araip.1A074, Araip.16X6B, Araip.ER3B2,
Araip.91XEK, Araip.QYG0F, Araip.I50S6, Araip.XDC8U, Araip.S8ZYE, Araip.WST9W, Araip.LE1AX, Araip.8J9ZD, Araip.S2EF1, Araip.VXX40, Araip.1163V, Araip.87DT0, Araip.W3AEY, Araip.G4QLT, Araip.HN7A0, Araip.3KR5V, Araip.4S4ZY, Araip.0S602, Araip.TL0AY, Araip.N6NUP, Araip.M6JHF, Araip.B43R9, Araip.78GPQ, Araip.DH675, Araip.33UL3,
Araip.F3RJ4, Araip.5V80A, Araip.52T6Q, Araip.PEJ3S, Araip.FIK8S, Araip.BD0HS, Araip.VF28S, Araip.PSL8C, Araip.B6C9G, Araip.4G0SR, Araip.Z7FQ0, Araip.Y1811, Araip.4E5JC, Araip.LJ9LD, Araip.U29QV, Araip.D00MK, Araip.VZN05, Araip.JA2G4, Araip.9T9JL, Araip.361WM, Araip.36TDQ, Araip.IJ5LF, Araip.58W13, Araip.22X0F, Araip.QH8J7,
Araip.W6AR2, Araip.8213F, Araip.P0TWG, Araip.Y2JZW, Araip.Z1EXY, Araip.X5VHF, Araip.LH9ET, Araip.ZQ5XU, Araip.JS0XW, Araip.52AKB, Araip.YKK00, Araip.UI7A5, Araip.16L7J, Araip.SJ5ZW, Araip.Q0NBV, Araip.A1KCE, Araip.51F0M, Araip.CW8B2, Araip.V6GGV, Araip.G9SZK, Araip.XK6YL, Araip.Q3IAU, Araip.9KX1N, Araip.PQ6W2, Araip.EI0SQ,
Araip.UP653, Araip.VY8TX, Araip.195MJ, Araip.FWB5T, Araip.EAR2R, Araip.05XXN, Araip.BCK9L, Araip.Z427Z, Araip.M3YUK, Araip.2AQ03, Araip.WXR0M, Araip.X9M41, Araip.TX6PT, Araip.VG2TJ, Araip.HYF2W, Araip.M5UI9, Araip.5J71F, Araip.SSK3T, Araip.9BR29, Araip.8Z22U, Araip.02D91, Araip.9E9BV, Araip.X716V, Araip.R8JV4, Araip.MX0WZ,
Araip.92CSG, Araip.KEZ9T, Araip.B3YA3, Araip.15MMG, Araip.YA8KJ, Araip.1N42Z, Araip.X6M7Y, Araip.U19EC, Araip.J41VC, Araip.M2E4F, Araip.H57LN, Araip.X3N2R, Araip.NMZ2N, Araip.S1T39, Araip.8X8D0, Araip.URF4R, Araip.U3JRJ, Araip.J59GK, Araip.J5L26, Araip.2R0NU, Araip.0W7JK, Araip.AD3DY, Araip.V6SSZ, Araip.CEW5G, Araip.IB6UN,
Araip.S4TMD, Araip.K89C3, Araip.VF11V, Araip.J67VV, Araip.7AH8J, Araip.VFX6B, Araip.T8T39, Araip.RK7QB, Araip.8J30Z, Araip.4PU4E, Araip.F2QIR, Araip.MUK84, Araip.MH915, Araip.UYY1P, Araip.L50X7, Araip.S3PYH, Araip.A9LSJ, Araip.YJ8PR, Araip.E6JWW, Araip.KKT3H, Araip.YDA2T, Araip.189VB, Araip.1K894, Araip.0E7YN, Araip.C7CJL,
Araip.S9NC2, Araip.K8VA4, Araip.W8VS3, Araip.9H9EY, Araip.K5YKI, Araip.0D0XR, Araip.D034B, Araip.Y925U, Araip.69YPH, Araip.C0K62, Araip.EX7BP, Araip.BWV28, Araip.UE5VC, Araip.F3SVI, Araip.H2F59, Araip.67DP4, Araip.C51U8, Araip.UA5AR, Araip.RM7W9, Araip.97NYT, Araip.H1RUP, Araip.TA3R1, Araip.68SYR, Araip.X9SLF, Araip.EH6SV,
Araip.UYN2R, Araip.28VMW, Araip.LV2K7, Araip.LZ0B0, Araip.2ZR3C, Araip.YR0NQ, Araip.47UBC, Araip.X6B1P, Araip.B7TTA, Araip.I08KI, Araip.D61N3, Araip.YS13X, Araip.VU25P, Araip.TE5X8, Araip.5B0YH, Araip.9P2KQ, Araip.F9VAJ, Araip.7Z0A3, Araip.TLY7C, Araip.81L2X, Araip.89DFU, Araip.PKV28, Araip.R51YT, Araip.HY6X9, Araip.B6A08,
Araip.DEB1S, Araip.TK177, Araip.FRR23, Araip.I4WDG, Araip.NQT6T, Araip.K301G, Araip.54UE2, Araip.P55FI, Araip.49P2Y, Araip.U2A53, Araip.M83DH, Araip.TXS4L, Araip.PC4TT, Araip.MGZ00, Araip.7Z2QR, Araip.0N13W, Araip.I142F, Araip.L0SID, Araip.FC9FG, Araip.18EPK, Araip.VYA9Q, Araip.GD3PG, Araip.AK5QF, Araip.F192Z, Araip.GE9LX,
Araip.2U13H, Araip.JM5TE, Araip.H82QB, Araip.KET4P, Araip.N57GU, Araip.Z9JD2, Araip.F2CNX, Araip.17N8L, Araip.GF0NL, Araip.0178A, Araip.Z3G4D, Araip.JC1WY, Araip.NLB69, Araip.1PX6A, Araip.S2DR4, Araip.03FH0, Araip.XEA6C, Araip.15A3P, Araip.BZ6KT, Araip.NV80N, Araip.UT0C7, Araip.LMJ3R, Araip.XT73T, Araip.8K33E, Araip.880NV,
Araip.D9SLZ, Araip.YB20N, Araip.CS6U0, Araip.Z2CZQ, Araip.QH04E, Araip.Q2L17, Araip.JU3GD, Araip.ZIC7C, Araip.XHZ2T, Araip.4TX8W, Araip.IJ253, Araip.TI1TC, Araip.YB33F, Araip.XR1MP, Araip.V3SRF, Araip.R6UE6, Araip.E6T7X, Araip.3S762, Araip.SAW4M, Araip.NBN2T, Araip.I3VJG, Araip.CT3SL, Araip.C9KG4, Araip.PU762, Araip.B188M,
Araip.ZT4VH, Araip.K0ZCI, Araip.VAJ8D, Araip.K9XF4, Araip.X2DNI, Araip.X9010, Araip.YX92K, Araip.A437V, Araip.EM7MY, Araip.QP2V9, Araip.AY9EG, Araip.UC3Z2, Araip.QI32R, Araip.T7ZBU, Araip.727WX, Araip.H57JT, Araip.1NJ65, Araip.1UL19, Araip.30ZGQ, Araip.Z5M4S, Araip.B8ZC0, Araip.81EVU, Araip.SP0SM, Araip.1E3FG, Araip.XH981,
Araip.L2PGS, Araip.GK7SM, Araip.7CV2I, Araip.35ADV, Araip.D0QB6, Araip.N3W5S, Araip.T3E1N, Araip.DP8P7, Araip.777AU, Araip.EK4ZS, Araip.95SR4, Araip.CEP7H, Araip.E1NVS, Araip.P4CIJ, Araip.ZS74A, Araip.8K2DG, Araip.H485M, Araip.M30MC, Araip.KL306, Araip.HUQ4W, Araip.HQU0B, Araip.53D9H, Araip.IP80G, Araip.R2MVZ, Araip.SX8UV,
Araip.DXH16, Araip.16V3I, Araip.Q42SH, Araip.8J8RH, Araip.XF81D, Araip.Y8TVB, Araip.HSM17, Araip.V1PPT, Araip.RH9HK, Araip.U78ME, Araip.57ZZX, Araip.UIK9P, Araip.F3I8X, Araip.PA54D, Araip.YE8NX, Araip.16IPC, Araip.PN4UF, Araip.HW6F4, Araip.VUD15, Araip.B3L5C, Araip.W4FSU, Araip.CS9FZ, Araip.1J1S7, Araip.7L5D1, Araip.92NHI,
Araip.JIL9K, Araip.FC51J, Araip.I8K12, Araip.V93CG, Araip.654RM, Araip.36GXX, Araip.60KBF, Araip.LSE6T, Araip.Q94B9, Araip.MJE67, Araip.98IJ0, Araip.LE14M, Araip.L7450, Araip.02L0P, Araip.XSF6D, Araip.6T797, Araip.PFN95, Araip.SK3KM, Araip.0Q8IW, Araip.JH4MY, Araip.25WTQ, Araip.81R52, Araip.H54EE, Araip.WC34V, Araip.TF9F8,
Araip.LR314, Araip.TE25V, Araip.5Q8JC, Araip.37B26, Araip.T11TI, Araip.Z6JH3, Araip.F4D5I, Araip.M6NPA, Araip.VIE9M, Araip.IX726, Araip.IM7KC, Araip.FH3I8, Araip.JBH22, Araip.K84PV, Araip.Z7VIB, Araip.Q1GLT, Araip.M1C18, Araip.7DP4Q, Araip.KXV0D, Araip.P9NQ7, Araip.C6S7T, Araip.UL7VH, Araip.T2824, Araip.I07ZK, Araip.BJ5DA,
Araip.0JY1B, Araip.1Z5RF, Araip.UPW51, Araip.FEQ3S, Araip.7U6Y2, Araip.7U8IE, Araip.EBI08, Araip.VW74U, Araip.MJ04K, Araip.HJD15, Araip.24C4N, Araip.KU5ZM, Araip.DZB29, Araip.4N3YC, Araip.JCX8D, Araip.XZ8F7, Araip.2Q596, Araip.Y2RY2, Araip.FG36I, Araip.CUX0Z, Araip.TZ8YL, Araip.BSY0E, Araip.R05C2, Araip.I79XP, Araip.IA5QC,
Araip.0W5Z5, Araip.YME1C, Araip.3P183, Araip.N3T6S, Araip.WA5TF, Araip.2GS8S, Araip.W08BU, Araip.ZH58S, Araip.DU22K, Araip.CL31Z, Araip.3GQ4D, Araip.51XQ9, Araip.N1IV2, Araip.UV3WR, Araip.J0GG6, Araip.RDQ7T, Araip.RU1LU, Araip.AUQ2A, Araip.ITE5C, Araip.10CHR, Araip.FK8A4, Araip.MTQ7F, Araip.GQM3W, Araip.B172C, Araip.SEQ59,
Araip.A4PK5, Araip.90VA4, Araip.MG5MI, Araip.KZA1A, Araip.WB8ID, Araip.3Y88U, Araip.B92XF, Araip.N63I9, Araip.3NR4N, Araip.UCS32, Araip.Q7JFC, Araip.XC3NN, Araip.UD2RB, Araip.2X722, Araip.QDR3M, Araip.BB10H, Araip.E9NVA, Araip.V6JZU, Araip.BSR48, Araip.287LA, Araip.PC6TH, Araip.T07E1, Araip.DC7FR, Araip.Z3JP5, Araip.CQ9R8,
Araip.E92MD, Araip.9TT9H, Araip.H6YG7, Araip.2C3I5, Araip.348W7, Araip.79Z9K, Araip.K2SFH, Araip.UBT26, Araip.DBI2P, Araip.67HK3, Araip.D1704, Araip.V0Q01, Araip.37L7V, Araip.57XQ8, Araip.3V48G, Araip.B12DL, Araip.MX3LF, Araip.R2TGS, Araip.RFU26, Araip.32JR1, Araip.ZW3NP, Araip.TY9NB, Araip.JX6GK, Araip.FZT59, Araip.2JM6B,
Araip.E735L, Araip.RH70W, Araip.P08IA, Araip.P3PM2, Araip.GVK2U, Araip.T0502, Araip.W331D, Araip.SD8AP, Araip.M1CIY, Araip.D2MPV, Araip.P9WCH, Araip.I253H, Araip.JE2T8, Araip.G8JZP, Araip.9F52R, Araip.WB197, Araip.Y5JHT, Araip.LQQ2K, Araip.B3WBB, Araip.XPF1E, Araip.M7BIH, Araip.C1VZN, Araip.EAF11, Araip.R0RBL, Araip.X8TW3,
Araip.U20S9, Araip.K4C6Z, Araip.8R3T0, Araip.0Y7II, Araip.0Z0A6, Araip.BIK1F, Araip.FMT36, Araip.YXM0P, Araip.76LR9, Araip.GED80, Araip.XF7ED, Araip.B44NX, Araip.0518X, Araip.Y66U1, Araip.ZT3DC, Araip.X14PQ, Araip.S6BCW, Araip.3PA39, Araip.1W0NA, Araip.WTK6N, Araip.8NY8J, Araip.FQ83Q, Araip.GFR26, Araip.QGV2W, Araip.EC9JV,
Araip.AZF8B, Araip.Q9N4T, Araip.C2IR4, Araip.V59P2, Araip.Y6GAE, Araip.I9IDS, Araip.2361I, Araip.I37ZS, Araip.IXR64, Araip.4B8QU, Araip.69VRX, Araip.P1YPW, Araip.736UF, Araip.1DE3S, Araip.61YDV, Araip.H61DR, Araip.SA4MT, Araip.5Z160, Araip.J8TID, Araip.YK96B, Araip.CGB26, Araip.L0YHT, Araip.RI8J7, Araip.50LES, Araip.3N6MS,
Araip.C5NK9, Araip.VZA01, Araip.XKC6B, Araip.KJX0A, Araip.TK6L4, Araip.LPX0J, Araip.F8YZF, Araip.A0J3U, Araip.N1RTY, Araip.EMZ9F, Araip.GVV76, Araip.KTB5G, Araip.NFF6I, Araip.EK1EL, Araip.K8B3B, Araip.L2QJ7, Araip.PK5EC, Araip.37QVX, Araip.M7N9C, Araip.AUW90, Araip.V0UR0, Araip.PV815, Araip.XXN99, Araip.V5PXT, Araip.IJ45R,
Araip.XG1IC, Araip.B1SJG, Araip.5N036, Araip.TQ39C, Araip.Z9YCY, Araip.7V2I3, Araip.85X1W, Araip.XF8RP, Araip.94J2H, Araip.V7MR1, Araip.75CVM, Araip.E246G, Araip.J5SXF, Araip.3S8F9, Araip.M94TQ, Araip.B71N6, Araip.B9W5M, Araip.610IX, Araip.LXK9L, Araip.08ZWX, Araip.H2JAJ, Araip.M2WEW, Araip.MFJ49, Araip.H0MMX, Araip.XHB2P,
Araip.HQ2S1, Araip.K37W3, Araip.WB2RE, Araip.3Y9L4, Araip.F6WWY, Araip.WGC44, Araip.SD9VZ, Araip.60VHT, Araip.BQ1Z4, Araip.30SRM, Araip.SH80B, Araip.YL2UX, Araip.Y946Z, Araip.2YV4X, Araip.C36LC, Araip.CQY6V, Araip.U7R26, Araip.545CY, Araip.E2EFZ, Araip.G7PGR, Araip.WPA12, Araip.NC8WJ, Araip.IN8ZX, Araip.W1CYM, Araip.QCZ6E,
Araip.75NYJ, Araip.47HYK, Araip.IBW09, Araip.C0PY9, Araip.94SZB, Araip.17PG7, Araip.22GD4, Araip.U59JY, Araip.55I7D, Araip.ZU4AQ, Araip.GYV1E, Araip.FY40B, Araip.34TT1, Araip.W1ASW, Araip.78IBI, Araip.YUJ9A, Araip.Q4ECM, Araip.1LZ1H, Araip.VFC9U, Araip.PI3PE, Araip.P77E9, Araip.605PA, Araip.REW9E, Araip.7JE55, Araip.PGY1X,
Araip.J4V2H, Araip.2Y2JW, Araip.I4K9J, Araip.YT3ZB, Araip.AL2JW, Araip.QVT9H, Araip.JW0IJ, Araip.03WZR, Araip.L8J6N, Araip.YR8W4, Araip.K67WD, Araip.J8KA7, Araip.NI28Z

Regulon: Araip.62IDN targets
